A KEGG organism pathway
Organism: Paracoccus fistulariae (Prokaryotes > Bacteria > Alphaproteobacteria > Paracoccus)
Genes are placed on KEGG's reference pathway by orthology. The organism may not use every step.
Only part of this genome's gene assignments is listed here.

## Reaction sequence 1
1. beta-D-Glucose 6-phosphate => D-Glucono-1,5-lactone 6-phosphate. beta-D-Glucose 6-phosphate + NADP+ <=> D-Glucono-1,5-lactone 6-phosphate + NADPH + H+ (R02736, EC 1.1.1.363, 1.1.1.49). Catalysed by glucose-6-phosphate 1-dehydrogenase: zwf (JHX87_17135). Alternatively: beta-D-Glucose 6-phosphate + NAD+ <=> D-Glucono-1,5-lactone 6-phosphate + NADH + H+ (R10907, EC 1.1.1.363). Catalysed by glucose-6-phosphate 1-dehydrogenase: zwf.
2. D-Glucono-1,5-lactone 6-phosphate => 6-Phospho-D-gluconate. D-Glucono-1,5-lactone 6-phosphate + H2O <=> 6-Phospho-D-gluconate (R02035, EC 3.1.1.31). Catalysed by 6-phosphogluconolactonase: pgl (JHX87_17140).
3. 6-Phospho-D-gluconate => D-Ribulose 5-phosphate. 6-Phospho-D-gluconate + NADP+ <=> D-Ribulose 5-phosphate + CO2 + NADPH + H+ (R01528, EC 1.1.1.44). Catalysed by 6-phosphogluconate dehydrogenase: gndA (JHX87_16710). Alternatively: 6-Phospho-D-gluconate + NAD+ <=> D-Ribulose 5-phosphate + CO2 + NADH + H+ (R10221, EC 1.1.1.343). Catalysed by 6-phosphogluconate dehydrogenase: gndA.

## Reaction sequence 2 (genes listed for only part of it)
1. beta-D-Glucose 6-phosphate => D-Glucono-1,5-lactone 6-phosphate. Reaction R02736 (zwf), as in step 1 of reaction sequence 1. Alternatively: Reaction R10907 (zwf), as in step 1 of reaction sequence 1.
2. D-Glucono-1,5-lactone 6-phosphate => 6-Phospho-D-gluconate. Reaction R02035 (pgl), as in step 2 of reaction sequence 1.
3. 6-Phospho-D-gluconate => D-Ribulose 5-phosphate. Reaction R01528 (gndA), as in step 3 of reaction sequence 1. Alternatively: Reaction R10221 (gndA), as in step 3 of reaction sequence 1.
4. D-Ribulose 5-phosphate <=> D-Xylulose 5-phosphate. Reaction R01529.
5. From the product of step 3: D-Ribulose 5-phosphate <=> D-Ribose 5-phosphate. D-Ribose 5-phosphate <=> D-Ribulose 5-phosphate (R01056, EC 5.3.1.6). Catalysed by ribose 5-phosphate isomerase A: rpiA (JHX87_01145).
6. D-Ribose 5-phosphate + D-Xylulose 5-phosphate <=> Sedoheptulose 7-phosphate + D-Glyceraldehyde 3-phosphate. Reaction R01641.
7. Sedoheptulose 7-phosphate + D-Glyceraldehyde 3-phosphate <=> D-Erythrose 4-phosphate + D-Fructose 6-phosphate (R08575, EC 2.2.1.2). Catalysed by transaldolase: fsa (JHX87_13560).
8. D-Erythrose 4-phosphate + D-Xylulose 5-phosphate <=> D-Fructose 6-phosphate + D-Glyceraldehyde 3-phosphate. Reaction R01067.
9. D-Fructose 6-phosphate <=> alpha-D-Glucose 6-phosphate. alpha-D-Glucose 6-phosphate <=> D-Fructose 6-phosphate (R13199, EC 5.3.1.9). Catalysed by glucose-6-phosphate isomerase: pgi (JHX87_17145).
10. alpha-D-Glucose 6-phosphate <=> beta-D-Glucose 6-phosphate (R02739, EC 5.3.1.9). Catalysed by glucose-6-phosphate isomerase: pgi.

## Reaction sequence 3 (genes listed for only part of it)
1. D-Ribulose 5-phosphate + Formaldehyde <=> D-arabino-Hex-3-ulose 6-phosphate. Reaction R05338.
2. D-arabino-Hex-3-ulose 6-phosphate <=> D-Fructose 6-phosphate. Reaction R05339.
3. D-Fructose 6-phosphate => D-Fructose 1,6-bisphosphate. ATP + D-Fructose 6-phosphate <=> ADP + D-Fructose 1,6-bisphosphate (R00756, EC 2.7.1.11). Catalysed by 6-phosphofructokinase 2: JHX87_14655.
4. D-Fructose 1,6-bisphosphate <=> D-Glyceraldehyde 3-phosphate. D-Fructose 1,6-bisphosphate <=> Glycerone phosphate + D-Glyceraldehyde 3-phosphate (R01068, EC 4.1.2.13). Catalysed by fructose-bisphosphate aldolase, class II: JHX87_06720, JHX87_17990; fructose-bisphosphate aldolase, class I: JHX87_05295.

## Further reactions
2-Dehydro-3-deoxy-6-phospho-D-gluconate <=> D-Glyceraldehyde 3-phosphate + Pyruvate (R05605, EC 4.1.2.14). Catalysed by 2-dehydro-3-deoxyphosphogluconate aldolase / (4S)-4-hydroxy-2-oxoglutarate aldolase: eda (JHX87_04475).
D-Ribose 5-phosphate <=> 5-Phospho-alpha-D-ribose 1-diphosphate. ATP + D-Ribose 5-phosphate <=> AMP + 5-Phospho-alpha-D-ribose 1-diphosphate (R01049, EC 2.7.6.1). Catalysed by ribose-phosphate pyrophosphokinase: JHX87_04495.
D-Fructose 1,6-bisphosphate => D-Fructose 6-phosphate. D-Fructose 1,6-bisphosphate + H2O <=> D-Fructose 6-phosphate + Orthophosphate (R00762, EC 3.1.3.11). Catalysed by fructose-1,6-bisphosphatase I: JHX87_06725; fructose-1,6-bisphosphatase II / sedoheptulose-1,7-bisphosphatase: glpX (JHX87_09765).
alpha-D-Glucose 6-phosphate <=> beta-D-Fructose 6-phosphate (R02740, EC 5.3.1.9). Catalysed by glucose-6-phosphate isomerase: pgi.
D-Glycerate => 2-Phospho-D-glycerate. D-Glycerate + ATP <=> 2-Phospho-D-glycerate + ADP (R08572, EC 2.7.1.165). Catalysed by glycerate 2-kinase: JHX87_16060.
alpha-D-Ribose 1-phosphate <=> D-Ribose 5-phosphate (R01057, EC 5.4.2.2). Catalysed by phosphoglucomutase: JHX87_16570.
2-Deoxy-D-ribose 5-phosphate <=> D-Glyceraldehyde 3-phosphate. 2-Deoxy-D-ribose 5-phosphate <=> D-Glyceraldehyde 3-phosphate + Acetaldehyde (R01066, EC 4.1.2.4). Catalysed by deoxyribose-phosphate aldolase: deoC (JHX87_15035).

The pathway described above: Pentose phosphate pathway - Paracoccus fistulariae
KEGG pathway pfis00030
Class: Metabolism > Carbohydrate metabolism

The pentose phosphate pathway is a process of glucose turnover that produces NADPH as reducing equivalents and pentoses as essential parts of nucleotides. There are two different phases in the pathway. One is irreversible oxidative phase in which glucose-6P is converted to ribulose-5P by oxidative decarboxylation, and NADPH is generated. The other is reversible non-oxidative phase in which phosphorylated sugars are interconverted to generate xylulose-5P, ribulose-5P, and ribose-5P. Phosphoribosyl pyrophosphate (PRPP) formed from ribose-5P is an activated compound used in the biosynthesis of histidine and purine/pyrimidine nucleotides. This pathway map also shows the Entner-Doudoroff pathway where 6-P-gluconate is dehydrated and then cleaved into pyruvate and glyceraldehyde-3P.

## Modules complete in this genome
PRPP biosynthesis, ribose-5P => PRPP (M00005)
Pentose phosphate pathway, oxidative phase, glucose-6P => ribulose-5P (M00006)
Pentose phosphate pathway, non-oxidative phase, fructose-6P => ribose-5P (M00007)
Entner-Doudoroff pathway, glucose-6P => glyceraldehyde-3P + pyruvate (M00008)
